5-phospho-alpha-D-ribose 1-diphosphate biosynthesis in Mycobacterium adipatum

Class: Metabolic intermediate biosynthesis. Proteins placed by automatic annotation (unreviewed entries).

Sub-pathway: 5-phospho-alpha-D-ribose 1-diphosphate from D-ribose 5-phosphate (route I)
Step 1 of 1: ribose-phosphate diphosphokinase (EC 2.7.6.1). Genes: prs (A7U43_24030, A0A172URX2)
  D-ribose 5-phosphate + ATP = 5-phospho-alpha-D-ribose 1-diphosphate + AMP + H(+) [RHEA:15609]
